Organism: Acer truncatum
Source: MapMan bin assignment (PLAZA 5.0)

Genes assigned to this bin (1):
- Atru.chr13.704

MapMan bin: RNA processing > messenger ribonucleoparticle (mRNP) export > TREX/THO mRNP trafficking complex > THO subcomplex > component THOC5
Identifier: 16.10.1.1.4
Parent bin: RNA processing > messenger ribonucleoparticle (mRNP) export > TREX/THO mRNP trafficking complex > THO subcomplex
